Na+-translocating NADH dehydrogenase in Chondrinema litorale WSW3-B12

Genome GCF_026250525.1 (Bacteroidota); 6 of 7 orthologous groups present.

- NqrA, Na+-transporting NADH:ubiquinone oxidoreductase, subunit NqrA (COG1726; EC 7.2.1.1): OQ292_RS02105 (WP_284684396.1, 458 aa)
  a ubiquinone + n Na(+)(in) + NADH + H(+) = a ubiquinol + n Na(+)(out) + NAD(+)
- NqrB, Na+-transporting NADH:ubiquinone oxidoreductase, subunit NqrB (COG1805; EC 7.2.1.1): OQ292_RS02110 (WP_284684397.1, 394 aa)
  a ubiquinone + n Na(+)(in) + NADH + H(+) = a ubiquinol + n Na(+)(out) + NAD(+)
- NqrC, Na+-transporting NADH:ubiquinone oxidoreductase, subunit NqrC (COG2869; EC 7.2.1.1): OQ292_RS02115 (WP_284684398.1, 245 aa)
  a ubiquinone + n Na(+)(in) + NADH + H(+) = a ubiquinol + n Na(+)(out) + NAD(+)
- NqrD, Na+-transporting NADH:ubiquinone oxidoreductase, subunit NqrD (COG1347; EC 7.2.1.1): OQ292_RS02120 (WP_284684399.1, 223 aa)
  a ubiquinone + n Na(+)(in) + NADH + H(+) = a ubiquinol + n Na(+)(out) + NAD(+)
- NqrE, Na+-transporting NADH:ubiquinone oxidoreductase, subunit NqrE (COG2209; EC 7.2.1.1): OQ292_RS02125 (WP_284684400.1, 203 aa)
  a ubiquinone + n Na(+)(in) + NADH + H(+) = a ubiquinol + n Na(+)(out) + NAD(+)
- NqrF, Na+-transporting NADH:ubiquinone oxidoreductase, subunit NqrF (COG2871; EC 7.2.1.1): OQ292_RS04240 (WP_284684805.1, 435 aa)
  a ubiquinone + n Na(+)(in) + NADH + H(+) = a ubiquinol + n Na(+)(out) + NAD(+)
Not found in this genome: NqrM (COG2991)
